# Protein biosynthesis > ribosome biogenesis > large ribosomal subunit (LSU) > LSU processome > pre-60S ribosomal subunit nuclear assembly > PES-BOP1-WDR12 (PeBoW) complex > component BOP1

Organism: Utricularia gibba
Source: MapMan bin assignment (PLAZA 5.0)

Genes assigned to this bin (1):
- unitig_899.g15494

Identifier: 17.1.2.2.1.10.2
Parent bin: Protein biosynthesis > ribosome biogenesis > large ribosomal subunit (LSU) > LSU processome > pre-60S ribosomal subunit nuclear assembly > PES-BOP1-WDR12 (PeBoW) complex
